MapMan bin: Protein modification > phosphorylation > TKL protein kinase superfamily > protein kinase (CrlRLK1)
Species: Brassica oleracea
Database: MapMan bin assignment (PLAZA 5.0)
Identifier: 18.4.1.16
Parent bin: Protein modification > phosphorylation > TKL protein kinase superfamily

Genes assigned to this bin (27):
- BolC1t00040H
- BolC1t02833H
- BolC1t03284H
- BolC2t11837H
- BolC3t14129H
- BolC3t14999H
- BolC3t15612H
- BolC3t19319H
- BolC3t20018H
- BolC4t26134H
- BolC4t26135H
- BolC4t26662H
- BolC4t26835H
- BolC4t26839H
- BolC5t31693H
- BolC6t37058H
- BolC7t44554H
- BolC7t44714H
- BolC7t44901H
- BolC7t45154H
- BolC7t46747H
- BolC8t50291H
- BolC8t50315H
- BolC8t51571H
- BolC9t53728H
- BolC9t57343H
- BolC9t58084H
